A KEGG organism pathway
Organism: Candidatus Ruthia endofausta (Prokaryotes > Bacteria > other Gammaproteobacteria > Ruthturnera)
Derived from the reference map by orthology, which does not show that the pathway is active here.

## Reaction sequence 1
1. Pyruvate + Thiamin diphosphate => 2-(alpha-Hydroxyethyl)thiamine diphosphate. Pyruvate + Thiamin diphosphate <=> 2-(alpha-Hydroxyethyl)thiamine diphosphate + CO2 (R00014, EC 1.2.4.1). Catalysed by pyruvate dehydrogenase E1 component: aceE (HUE58_01875).
2. 2-(alpha-Hydroxyethyl)thiamine diphosphate + Enzyme N6-(lipoyl)lysine <=> [Dihydrolipoyllysine-residue acetyltransferase] S-acetyldihydrolipoyllysine + Thiamin diphosphate (R03270, EC 1.2.4.1). Catalysed by pyruvate dehydrogenase E1 component: aceE.
3. [Dihydrolipoyllysine-residue acetyltransferase] S-acetyldihydrolipoyllysine <=> Acetyl-CoA + Enzyme N6-(dihydrolipoyl)lysine. Acetyl-CoA + Enzyme N6-(dihydrolipoyl)lysine <=> CoA + [Dihydrolipoyllysine-residue acetyltransferase] S-acetyldihydrolipoyllysine (R02569, EC 2.3.1.12). Catalysed by pyruvate dehydrogenase E2 component (dihydrolipoyllysine-residue acetyltransferase): HUE58_04825.
* Alternative to steps 1-3: Pyruvate => Acetyl-CoA. Pyruvate + CoA + NAD+ <=> Acetyl-CoA + CO2 + NADH + H+ (R00209, EC 1.2.1.104). Catalysed by pyruvate dehydrogenase E1 component: aceE; dihydrolipoyl dehydrogenase: lpdA (HUE58_04830); pyruvate dehydrogenase E2 component (dihydrolipoyllysine-residue acetyltransferase): HUE58_04825.
4. Enzyme N6-(dihydrolipoyl)lysine <=> Enzyme N6-(lipoyl)lysine. Enzyme N6-(dihydrolipoyl)lysine + NAD+ <=> Enzyme N6-(lipoyl)lysine + NADH + H+ (R07618, EC 1.8.1.4). Catalysed by dihydrolipoyl dehydrogenase: lpdA.

## Further reactions
* (S)-Malate <=> Pyruvate + CO2. (S)-Malate + NADP+ <=> Pyruvate + CO2 + NADPH + H+ (R00216, EC 1.1.1.40). Catalysed by malate dehydrogenase (oxaloacetate-decarboxylating)(NADP+): HUE58_04010.
* Phosphoenolpyruvate => Pyruvate. ATP + Pyruvate <=> ADP + Phosphoenolpyruvate (R00200, EC 2.7.1.40). Catalysed by pyruvate kinase: pyk (HUE58_06080).
* Acetate <=> Acetyl adenylate. ATP + Acetate <=> Diphosphate + Acetyl adenylate (R00316, EC 6.2.1.1). Catalysed by acetyl-CoA synthetase: acs (HUE58_01560).
* Acetyl adenylate <=> Acetyl-CoA. Acetyl adenylate + CoA <=> AMP + Acetyl-CoA (R00236, EC 6.2.1.1). Catalysed by acetyl-CoA synthetase: acs.
* Acetyl-CoA => Malonyl-CoA. ATP + Acetyl-CoA + HCO3- <=> ADP + Orthophosphate + Malonyl-CoA (R00742, EC 6.4.1.2). Catalysed by acetyl-CoA carboxylase, biotin carboxylase subunit: accC (HUE58_05510); acetyl-CoA carboxylase carboxyl transferase subunit alpha: HUE58_06440; acetyl-CoA carboxylase carboxyl transferase subunit beta: HUE58_05305; acetyl-CoA carboxylase biotin carboxyl carrier protein: HUE58_05505.
* Acetyl-CoA => alpha-Isopropylmalate. alpha-Isopropylmalate + CoA <=> Acetyl-CoA + 3-Methyl-2-oxobutanoic acid + H2O (R01213, EC 2.3.3.13). Catalysed by 2-isopropylmalate synthase: HUE58_01825.
* Phosphoenolpyruvate => Pyruvate. Nucleoside triphosphate + Pyruvate <=> NDP + Phosphoenolpyruvate (R02320, EC 2.7.1.40). Catalysed by pyruvate kinase: pyk.
* Oxaloacetate => Pyruvate. Oxaloacetate + 2 Sodium cation <=> Pyruvate + CO2 + 2 Sodium cation (R12212, EC 7.2.4.2). Catalysed by oxaloacetate decarboxylase (Na+ extruding) subunit alpha: oadA (HUE58_04245); oxaloacetate decarboxylase (Na+ extruding) subunit gamma: HUE58_04250; carboxybiotin decarboxylase: HUE58_04240.
* (S)-Malate <=> Fumarate. (S)-Malate <=> Fumarate + H2O (R01082, EC 4.2.1.2). Catalysed by fumarate hydratase, class I: HUE58_00145.
* (R)-S-Lactoylglutathione => (R)-Lactate. (R)-S-Lactoylglutathione + H2O <=> Glutathione + (R)-Lactate (R01736, EC 3.1.2.6). Catalysed by hydroxyacylglutathione hydrolase: HUE58_01130.
* (R)-S-Lactoylglutathione <=> Methylglyoxal. (R)-S-Lactoylglutathione <=> Glutathione + Methylglyoxal (R02530, EC 4.4.1.5). Catalysed by lactoylglutathione lyase: HUE58_04935.

## Compounds on the reference map, across all species
Pyruvate; Acetyl-CoA; Acetate; Oxaloacetate; Succinate; Formate; Thiamin diphosphate; Phosphoenolpyruvate; Malonyl-CoA; Acetaldehyde; Fumarate; (S)-Malate; (S)-Lactate; Acetyl phosphate; (R)-Lactate; Acetoacetyl-CoA; (S)-Lactaldehyde; Ethanol; Methylglyoxal; (R)-Lactaldehyde; (R)-2-Hydroxybutane-1,2,4-tricarboxylate; (R)-2-Ethylmalate; alpha-Isopropylmalate; Acetylenedicarboxylate; (R)-S-Lactoylglutathione; 2-Hydroxyethylenedicarboxylate; 2-(alpha-Hydroxyethyl)thiamine diphosphate; Acetyl adenylate; 2-Propylmalate; Enzyme N6-(lipoyl)lysine; Enzyme N6-(dihydrolipoyl)lysine; [Dihydrolipoyllysine-residue acetyltransferase] S-acetyldihydrolipoyllysine

The pathway described above: Pyruvate metabolism - Candidatus Ruthia endofausta
KEGG pathway reo00620
Class: Metabolism > Carbohydrate metabolism

## Modules complete in this genome
* Pyruvate oxidation, pyruvate => acetyl-CoA (M00307)

## Related pathways
* Glycolysis / Gluconeogenesis; Citrate cycle (TCA cycle); Fatty acid biosynthesis; Alanine, aspartate and glutamate metabolism; Glycine, serine and threonine metabolism; Valine, leucine and isoleucine biosynthesis; Lysine biosynthesis; Glyoxylate and dicarboxylate metabolism; Propanoate metabolism; Butanoate metabolism; Nicotinate and nicotinamide metabolism
